Tetrahydrofolate interconversion in Solibaculum mannosilyticum

Class: One-carbon metabolism. Proteins placed by automatic annotation (unreviewed entries).

Member: glycine hydroxymethyltransferase (EC 2.1.2.1). Genes: glyA (C12CBH8_14020, A0A7I8D6C7)
  (6R)-5,10-methylene-5,6,7,8-tetrahydrofolate + glycine + H2O = (6S)-5,6,7,8-tetrahydrofolate + L-serine [RHEA:15481]
Member: methylenetetrahydrofolate reductase (NADH) (EC 1.5.1.54); methylenetetrahydrofolate reductase [NAD(P)H] (EC 1.5.1.20). Genes: metF (C12CBH8_05160, A0A7I8CZG0)
  (6S)-5-methyl-5,6,7,8-tetrahydrofolate + NAD(+) = (6R)-5,10-methylene-5,6,7,8-tetrahydrofolate + NADH + H(+) [RHEA:19821]
Member: formate--tetrahydrofolate ligase (EC 6.3.4.3). Genes: fhs (C12CBH8_21420, A0A7I8D8H5)
  (6S)-5,6,7,8-tetrahydrofolate + formate + ATP = (6R)-10-formyltetrahydrofolate + ADP + phosphate [RHEA:20221]
Member: methenyltetrahydrofolate cyclohydrolase (EC 3.5.4.9); methylenetetrahydrofolate dehydrogenase (NADP(+)) (EC 1.5.1.5). Genes: folD (C12CBH8_05850, A0A7I8CZS4)
  (6R)-5,10-methenyltetrahydrofolate + H2O = (6R)-10-formyltetrahydrofolate + H(+) [RHEA:23700]
  (6R)-5,10-methylene-5,6,7,8-tetrahydrofolate + NADP(+) = (6R)-5,10-methenyltetrahydrofolate + NADPH [RHEA:22812]
